A KEGG organism pathway
Organism: Pseudoxanthomonas koreensis (Prokaryotes > Bacteria > other Gammaproteobacteria > Pseudoxanthomonas)
Derived from the reference map by orthology, which does not show that the pathway is active here.
Only part of this genome's gene assignments is listed here.

Reactions:
- 3-Oxoadipyl-CoA => Succinyl-CoA + Acetyl-CoA. Succinyl-CoA + Acetyl-CoA <=> CoA + 3-Oxoadipyl-CoA (R00829, EC 2.3.1.16). Catalysed by acetyl-CoA acyltransferase: ACEJ41_06980.
- 3-Hydroxypimeloyl-CoA => 3-Oxopimeloyl-CoA. 3-Hydroxypimeloyl-CoA + NAD+ <=> 3-Oxopimeloyl-CoA + NADH + H+ (R05305, EC 1.1.1.35). Catalysed by 3-hydroxyacyl-CoA dehydrogenase / enoyl-CoA hydratase / 3-hydroxybutyryl-CoA epimerase: ACEJ41_08235.
- 3-Oxopimeloyl-CoA => Glutaryl-CoA. 3-Oxopimeloyl-CoA + CoA <=> Glutaryl-CoA + Acetyl-CoA (R05586, EC 2.3.1.16). Catalysed by acetyl-CoA acyltransferase: ACEJ41_06980.
- Crotonoyl-CoA => (S)-3-Hydroxybutanoyl-CoA. (S)-3-Hydroxybutanoyl-CoA <=> Crotonoyl-CoA + H2O (R03026, EC 4.2.1.17). Catalysed by 3-hydroxyacyl-CoA dehydrogenase / enoyl-CoA hydratase / 3-hydroxybutyryl-CoA epimerase: ACEJ41_08235.
- Acetoacetyl-CoA => Acetyl-CoA. 2 Acetyl-CoA <=> CoA + Acetoacetyl-CoA (R00238, EC 2.3.1.16). Catalysed by acetyl-CoA acyltransferase: ACEJ41_06980.

Name of this pathway: Benzoate degradation - Pseudoxanthomonas koreensis
KEGG pathway pkq00362
Class: Metabolism > Xenobiotics biodegradation and metabolism
